Peptidoglycan biosynthesis in Calidithermus roseus

Class: Cell wall biogenesis. Proteins placed by automatic annotation (unreviewed entries).

Member: D-alanine--D-alanine ligase (EC 6.3.2.4). Genes: ddl (Mrose_02072, A0A399EQA4)
  2 D-alanine + ATP = D-alanyl-D-alanine + ADP + phosphate + H(+) [RHEA:11224]
Member: UDP-N-acetylmuramate dehydrogenase (EC 1.3.1.98). Genes: murB (Mrose_02829, A0A399EKM2)
  UDP-N-acetyl-alpha-D-muramate + NADP(+) = UDP-N-acetyl-3-O-(1-carboxyvinyl)-alpha-D-glucosamine + NADPH + H(+) [RHEA:12248]
Member: UDP-N-acetylmuramoyl-L-alanine--D-glutamate ligase (EC 6.3.2.9). Genes: murD (Mrose_03254, A0A399EKC3)
  UDP-N-acetyl-alpha-D-muramoyl-L-alanine + D-glutamate + ATP = UDP-N-acetyl-alpha-D-muramoyl-L-alanyl-D-glutamate + ADP + phosphate + H(+) [RHEA:16429]
Member: UDP-N-acetylglucosamine 1-carboxyvinyltransferase (EC 2.5.1.7). Genes: murA (Mrose_00648, A0A399EXT0)
  phosphoenolpyruvate + UDP-N-acetyl-alpha-D-glucosamine = UDP-N-acetyl-3-O-(1-carboxyvinyl)-alpha-D-glucosamine + phosphate [RHEA:18681]
Member: UDP-N-acetylmuramate--L-alanine ligase (EC 6.3.2.8). Genes: murC (Mrose_03257, A0A399EET0)
  UDP-N-acetyl-alpha-D-muramate + L-alanine + ATP = UDP-N-acetyl-alpha-D-muramoyl-L-alanine + ADP + phosphate + H(+) [RHEA:23372]
Member: UDP-N-acetylmuramoyl-tripeptide--D-alanyl-D-alanine ligase (EC 6.3.2.10). Genes: murF (Mrose_03251, A0A399EID1)
  D-alanyl-D-alanine + UDP-N-acetyl-alpha-D-muramoyl-L-alanyl-gamma-D-glutamyl-meso-2,6-diaminopimelate + ATP = UDP-N-acetyl-alpha-D-muramoyl-L-alanyl-gamma-D-glutamyl-meso-2,6-diaminopimeloyl-D-alanyl-D-alanine + ADP + phosphate + H(+) [RHEA:28374]
Member: undecaprenyldiphospho-muramoylpentapeptide beta-N-acetylglucosaminyltransferase (EC 2.4.1.227). Genes: murG (Mrose_03256, A0A399EDX4)
  di-trans,octa-cis-undecaprenyl diphospho-N-acetyl-alpha-D-muramoyl-L-alanyl-D-glutamyl-meso-2,6-diaminopimeloyl-D-alanyl-D-alanine + UDP-N-acetyl-alpha-D-glucosamine = di-trans,octa-cis-undecaprenyl diphospho-[N-acetyl-alpha-D-glucosaminyl-(1->4)]-N-acetyl-alpha-D-muramoyl-L-alanyl-D-glutamyl-meso-2,6-diaminopimeloyl-D-alanyl-D-alanine + UDP + H(+) [RHEA:31227]
Other members. Genes: murE (Mrose_01695, A0A399ESR5)
